Bisphenol degradation in Burkholderia thailandensis (strain E264 / ATCC 700388 / DSM 13276 / CIP 106301)
Subsystem of Path2Models BMID000000141841, a genome-scale metabolic model of Burkholderia thailandensis (strain E264 / ATCC 700388 / DSM 13276 / CIP 106301). It holds 5 reactions and 7 genes.
The model assigns no subsystems; reactions are grouped by the KEGG pathway of their KEGG reaction, so a group may be only a fragment of its pathway. Arrows are two-way because the pipeline did not curate directions.

1. 2,4'-dihydroxyacetophenone oxidoreductase (C-C-bond-cleaving), EC 1.13.11.41
   2 H(+) + 4-hydroxybenzoate + formate ⇌ 2,4'-dihydroxyacetophenone + dioxygen  (intracellular)
   Genes: BTH_RS08505 [BTH_II1661] or MetaCyc_GJMY_5004_MONOMER
   KEGG R01305

2. R06884, EC 1.14.13.-
   H2O + 2,2-bis(4-hydroxyphenyl)-1-propanol + NAD(+) ⇌ H(+) + NADH(2-) + bisphenol A + dioxygen  (intracellular)
   Genes: BTH_RS11770 [BTH_II2295]
   KEGG R06884

3. R06891, EC 1.1.1.-
   H(+) + NADH(2-) + 4'-hydroxyacetophenone ⇌ 4-(1-hydroxyethyl)phenol + NAD(+)  (intracellular)
   Genes: BTH_RS25725 [BTH_I2655] or BTH_RS28090 [BTH_I3122] or BTH_RS11415 [BTH_II2228]
   KEGG R06891

4. R06890, EC 1.14.13.-
   H2O + NADP(+) + 4-(1-hydroxyethyl)phenol ⇌ H(+) + dioxygen + NADPH + 4-ethylphenol  (intracellular)
   Genes: BTH_RS11770 [BTH_II2295]
   KEGG R06890

5. R06885, EC 4.2.1.-
   H2O + 4,4'-dihydroxy-alpha-methylstilbene ⇌ 1,2-bis(4-hydroxyphenyl)propan-2-ol  (intracellular)
   Genes: BTH_RS06770 [BTH_II1322]
   KEGG R06885